A KEGG organism pathway
Organism: Cercocebus atys (sooty mangabey) (Eukaryotes > Animals > Mammals > Primates)
The steps and any description are KEGG's general ones. This genome's genes are matched to them by orthology.

[Interactions and regulation (reference wiring, genes placed by orthology)]
Endoxifen inhibits ESR1/ESR2.
Fulvestrant (JAN/USP/INN) inhibits ESR1/ESR2.
Estradiol-17beta has lost its interaction with ESR1/ESR2.
ESR1/ESR2 binds NCOA3 group (NCOA3, MED1, CARM1, 105584313 [CARM1]).
Estradiol-17beta activates GPER1.
GPER1 activates 105585318 [GNAS]/105585319 [GNAS].
105585318 [GNAS]/105585319 [GNAS] activates SRC and ADCY1 group (ADCY1, ADCY2, ADCY3, ADCY4, ADCY5, ADCY6, ADCY7, ADCY8, ADCY9).
SRC activates MMP2/MMP9.
MMP2/MMP9 activates HBEGF.
HBEGF activates HBEGF.
HBEGF activates EGFR.
EGFR activates SHC1 group (SHC1, SHC2, SHC3, SHC4, 105585292 [SHC1], 105585293 [SHC1]) and PIK3CD group (PIK3CD, PIK3CB, PIK3CA, PIK3R2, PIK3R3, PIK3R1).
SHC1 group activates GRB2.
GRB2 activates SOS2/SOS1.
SOS2/SOS1 activates HRAS/KRAS/NRAS.
HRAS/KRAS/NRAS activates ARAF/BRAF/RAF1.
ARAF/BRAF/RAF1 activates MAP2K1/MAP2K2 by phosphorylation.
MAP2K1/MAP2K2 activates MAPK1/MAPK3 by phosphorylation.
MAPK1/MAPK3 activates JUN and FOS by phosphorylation.
PIK3CD group indirectly activates AKT3/AKT1/AKT2.
AKT3/AKT1/AKT2 indirectly activates MTOR.
MTOR activates RPS6KB2/RPS6KB1.
RPS6KB2/RPS6KB1 activates NCOA3 group, ESR1/ESR2 and FOS/JUN/SP1 by phosphorylation.
NCOA3 group binds FOS/JUN/SP1.
ADCY1 group activates 3',5'-Cyclic AMP.
3',5'-Cyclic AMP activates PRKACG/PRKACB/PRKACA.
PRKACG/PRKACB/PRKACA inhibits ARAF/BRAF/RAF1 by phosphorylation.
PRKACG/PRKACB/PRKACA activates ESR1/ESR2, NCOA3 group, FOS/JUN/SP1 and RPS6KB2/RPS6KB1 by phosphorylation.
ESR1/ESR2 binds NCOR1.
IGF1 activates IGF1R.
IGF1R activates SHC1 group and PIK3CD group.
GPER1 binds PTK2 and SRC.
PTK2 binds SRC.
PTK2 activates PIK3CD group.
Tamoxifen (INN) activates GPER1.
ERBB2 activates SHC1 group and PIK3CD group.
NCOA3 group binds SRC.
SRC activates ESR1/ESR2, NCOA3 group and FOS/JUN/SP1 by phosphorylation.
MAPK11 group (MAPK11, MAPK12, MAPK13, MAPK14) activates ESR1/ESR2, NCOA3 group and FOS/JUN/SP1 by phosphorylation.
JAG1/JAG2 activates NOTCH1 group (NOTCH1, NOTCH2, NOTCH3, NOTCH4).
BCL2 inhibits BAX, BAD and BIK.
MAPK10/MAPK9/MAPK8 activates ESR1/ESR2, NCOA3 group and FOS/JUN/SP1 by phosphorylation.
MDM2 inhibits TP53.
TP53 activates 105591311 [CDKN2A]/105591312 [CDKN2A], CDKN2C, CDKN1A and CDKN1B.
CDKN1A inhibits CDK4.
CDK4 inhibits RB1.
RB1 inhibits E2F1/E2F2/E2F3.
105591311 [CDKN2A]/105591312 [CDKN2A] inhibits CDK4.
CDKN1B inhibits CDK4.
CDKN2C inhibits CDK4.
CCND1 activates CDK4.
DLL4/DLL3/DLL1 activates NOTCH1 group.

[Genes]
PIK3CD (105580892): phosphatidylinositol 4,5-bisphosphate 3-kinase catalytic subunit delta isoform isoform X1 [K00922; EC 2.7.1.153]
PIK3CB (105586383): phosphatidylinositol 4,5-bisphosphate 3-kinase catalytic subunit beta isoform isoform X1 [K00922; EC 2.7.1.153]
PIK3CA (105597716): LOW QUALITY PROTEIN: phosphatidylinositol 4,5-bisphosphate 3-kinase catalytic subunit alpha isoform [K00922; EC 2.7.1.153]
MMP2 (105588567): 72 kDa type IV collagenase [K01398; EC 3.4.24.24]
MMP9 (105588504): matrix metalloproteinase-9 [K01403; EC 3.4.24.35]
CDK4 (105587240): cyclin-dependent kinase 4 isoform X1 [K02089; EC 2.7.11.22]
BAD (105577493): bcl2-associated agonist of cell death [K02158]
BAX (105595265): apoptosis regulator BAX isoform X1 [K02159]
BCL2 (105590006): apoptosis regulator Bcl-2 isoform X1 [K02161]
NOTCH1 (105580660): Notch 1 [K02599]
PIK3R2 (105571321): phosphatidylinositol 3-kinase regulatory subunit beta [K02649]
PIK3R3 (105594576): phosphatidylinositol 3-kinase regulatory subunit gamma isoform X1 [K02649]
PIK3R1 (105599262): phosphatidylinositol 3-kinase regulatory subunit alpha isoform X1 [K02649]
HRAS (105577198): GTPase HRas isoform X1 [K02833]
SOS2 (105586728): son of sevenless homolog 2 [K03099]
SOS1 (105597205): son of sevenless homolog 1 isoform X1 [K03099]
GPER1 (105571771): G-protein coupled estrogen receptor 1 [K04246]
PRKACG (105584148): cAMP-dependent protein kinase catalytic subunit gamma [K04345; EC 2.7.11.11]
PRKACB (105593561): cAMP-dependent protein kinase catalytic subunit beta isoform X1 [K04345; EC 2.7.11.11]
PRKACA (105601580): cAMP-dependent protein kinase catalytic subunit alpha [K04345; EC 2.7.11.11]
EGFR (105588269): epidermal growth factor receptor isoform X1 [K04361; EC 2.7.10.1]
GRB2 (105577731): growth factor receptor-bound protein 2 [K04364]
BRAF (105589671): serine/threonine-protein kinase B-raf isoform X1 [K04365; EC 2.7.11.1]
RAF1 (105585803): RAF proto-oncogene serine/threonine-protein kinase isoform X1 [K04366; EC 2.7.11.1]
MAP2K1 (105601165): dual specificity mitogen-activated protein kinase kinase 1 [K04368; EC 2.7.12.2]
MAP2K2 (105591800): dual specificity mitogen-activated protein kinase kinase 2 isoform X1 [K04369; EC 2.7.12.2]
MAPK1 (105598233): mitogen-activated protein kinase 1 [K04371; EC 2.7.11.24]
MAPK3 (105598850): mitogen-activated protein kinase 3 [K04371; EC 2.7.11.24]
FOS (105590868): proto-oncogene c-Fos [K04379]
MAPK10 (105576775): mitogen-activated protein kinase 10 isoform X1 [K04440; EC 2.7.11.24]
MAPK9 (105590417): mitogen-activated protein kinase 9 isoform X1 [K04440; EC 2.7.11.24]
MAPK8 (105591436): mitogen-activated protein kinase 8 isoform X1 [K04440; EC 2.7.11.24]
MAPK11 (105586882): mitogen-activated protein kinase 11 [K04441; EC 2.7.11.24]
MAPK12 (105586884): mitogen-activated protein kinase 12 isoform X1 [K04441; EC 2.7.11.24]
MAPK13 (105592690): mitogen-activated protein kinase 13 isoform X1 [K04441; EC 2.7.11.24]
MAPK14 (105592727): mitogen-activated protein kinase 14 isoform X1 [K04441; EC 2.7.11.24]
JUN (105595973): transcription factor AP-1 [K04448]
TP53 (105582225): cellular tumor antigen p53 isoform X1 [K04451]
AKT3 (105574942): RAC-gamma serine/threonine-protein kinase isoform X1 [K04456; EC 2.7.11.1]
AKT1 (105596769): RAC-alpha serine/threonine-protein kinase isoform X1 [K04456; EC 2.7.11.1]
AKT2 (105597977): RAC-beta serine/threonine-protein kinase isoform X1 [K04456; EC 2.7.11.1]
CCND1 (105577306): G1/S-specific cyclin-D1 [K04503]
105585318: guanine nucleotide-binding protein G(s) subunit alpha [K04632]
105585319: guanine nucleotide-binding protein G(s) subunit alpha [K04632]
NCOR1 (105571941): nuclear receptor co-repressor 1 [K04650]
SP1 (105580268): transcription factor Sp1 isoform X1 [K04684]
RPS6KB2 (105577354): ribosomal protein S6 kinase beta-2 isoform X1 [K04688; EC 2.7.11.1]
RPS6KB1 (105583339): ribosomal protein S6 kinase beta-1 isoform X1 [K04688; EC 2.7.11.1]
ERBB2 (105579553): receptor tyrosine-protein kinase erbB-2 isoform X1 [K05083; EC 2.7.10.1]
IGF1R (105594004): insulin-like growth factor 1 receptor isoform X1 [K05087; EC 2.7.10.1]
IGF1 (105573305): insulin-like growth factor I isoform X1 [K05459]
ABCB11 (105579758): bile salt export pump isoform X1 [K05664]
SRC (105582359): proto-oncogene tyrosine-protein kinase Src isoform X1 [K05704; EC 2.7.10.2]
PTK2 (105581292): focal adhesion kinase 1 [K05725; EC 2.7.10.2]
CARM1 (105571286): histone-arginine methyltransferase CARM1 [K05931; EC 2.1.1.319]
105584313: LOW QUALITY PROTEIN: histone-arginine methyltransferase CARM1-like [K05931; EC 2.1.1.319]
DLL4 (105574186): delta [K06051]
DLL3 (105594001): delta [K06051]
DLL1 (105597512): delta [K06051]
JAG1 (105582081): protein jagged-1 isoform X1 [K06052]
105585292: SHC-transforming protein 1 [K06279]
105585293: SHC-transforming protein 1 [K06279]
SHC1 (105593504): SHC-transforming protein 1 isoform X1 [K06279]
RB1 (105587764): retinoblastoma-associated protein [K06618]
E2F3 (105572601): transcription factor E2F3 [K06620]
105591311: cyclin-dependent kinase inhibitor 2A [K06621]
105591312: cyclin-dependent kinase inhibitor 2A [K06621]
CDKN2C (105571660): cyclin-dependent kinase inhibitor 2C [K06622]
CDKN1B (105585139): cyclin-dependent kinase inhibitor 1B isoform X1 [K06624]
CDKN1A (105592567): cyclin-dependent kinase inhibitor 1 [K06625]
MDM2 (105600499): E3 ubiquitin-protein ligase Mdm2 isoform X1 [K06643; EC 2.3.2.27]
MTOR (105580870): serine/threonine-protein kinase mTOR isoform X1 [K07203; EC 2.7.11.1]
KRAS (105585038): GTPase KRas isoform X1 [K07827]
NRAS (105596344): GTPase NRas isoform X1 [K07828]
ADCY1 (105588320): adenylate cyclase type 1 [K08041; EC 4.6.1.1]
ADCY2 (105585972): adenylate cyclase type 2 isoform X1 [K08042; EC 4.6.1.1]
ADCY3 (105578529): adenylate cyclase type 3 isoform X1 [K08043; EC 4.6.1.1]
ADCY4 (105600225): adenylate cyclase type 4 isoform X1 [K08044; EC 4.6.1.1]
ADCY5 (105589787): adenylate cyclase type 5 isoform X1 [K08045; EC 4.6.1.1]
ADCY6 (105580404): adenylate cyclase type 6 isoform X1 [K08046; EC 4.6.1.1]
ADCY7 (105588901): adenylate cyclase type 7 isoform X1 [K08047; EC 4.6.1.1]
ADCY8 (105588369): adenylate cyclase type 8 isoform X1 [K08048; EC 4.6.1.1]
ADCY9 (105572097): adenylate cyclase type 9 isoform X1 [K08049; EC 4.6.1.1]
HBEGF (105599879): proheparin-binding EGF-like growth factor [K08523]
ESR1 (105588850): estrogen receptor alpha [K08550]
ESR2 (105582825): estrogen receptor beta [K08551]
ARAF (105590503): serine/threonine-protein kinase A-Raf [K08845; EC 2.7.11.1]
E2F2 (105594999): transcription factor E2F2 [K09389]
NCOA3 (105588524): nuclear receptor coactivator 3 isoform X1 [K11256; EC 2.3.1.48]
MED1 (105579543): mediator of RNA polymerase II transcription subunit 1 [K15144]
SHC2 (105591876): LOW QUALITY PROTEIN: SHC-transforming protein 2 [K17447]
SHC3 (105584282): SHC-transforming protein 3 isoform X1 [K17448]
SHC4 (105588205): SHC-transforming protein 4 isoform X1 [K17449]
E2F1 (105582282): transcription factor E2F1 [K17454]
CYP2D6 (105572143): cytochrome P450 2D17 [K17712; EC 1.14.14.1]
105573227: LOW QUALITY PROTEIN: cytochrome P450 2D17-like [K17712; EC 1.14.14.1]
BIK (105598316): Bcl-2-interacting killer [K18452]
NOTCH2 (105599573): Notch 2 [K20994]
NOTCH3 (105601606): Notch 3 [K20995]
NOTCH4 (105574090): Notch 4 [K20996]
JAG2 (105596778): jagged-2 [K21635]

Name of this pathway: Endocrine resistance - Cercocebus atys (sooty mangabey)
KEGG pathway caty01522
Class: Human Diseases > Drug resistance: antineoplastic

Endocrine therapy is a key treatment strategy to control or eradicate hormone-responsive breast cancer. The most commonly used endocrine therapy agents are selective estrogen receptor modulators (SERMs, e.g. tamoxifen), estrogen synthesis inhibitors (e.g. aromatase inhibitors (AIs) such as anastrozole, letrozole, and exemestane), and selective estrogen receptor down-regulators (SERDs, e.g. fulvestrant). However, resistance to these agents has become a major clinical obstacle. Mechanisms of endocrine resistance include loss of ER-alpha expression, altered expression of coactivators or coregulators that play a critical role in ER-mediated gene transcription, ligand-independent growth factor signaling cascades that activate kinases and ER-phosphorylation, altered availability of active tamoxifen metabolites regulated by drug-metabolizing enzymes, such as CYP2D6, and deregulation of the cell cycle and apoptotic machinery.
